Glycine biosynthesis in Chitinophaga jiangningensis

Class: Amino-acid biosynthesis. Proteins placed by automatic annotation (unreviewed entries).

Sub-pathway: glycine from L-serine
Step 1 of 1: glycine hydroxymethyltransferase (EC 2.1.2.1). Genes: glyA (SAMN05444266_101802, A0A1M6WX95)
  (6R)-5,10-methylene-5,6,7,8-tetrahydrofolate + glycine + H2O = (6S)-5,6,7,8-tetrahydrofolate + L-serine [RHEA:15481]
